Organism: Pseudoalteromonas peptidolytica F12-50-A1. Proteins placed by automatic annotation (unreviewed entries).

Sub-pathway: phosphatidylethanolamine from CDP-diacylglycerol
Step 2 of 2: phosphatidylserine decarboxylase (EC 4.1.1.65). Genes: psd (PPEP_a1561, A0A8I0T4N1)
  a 1,2-diacyl-sn-glycero-3-phospho-L-serine + H(+) = a 1,2-diacyl-sn-glycero-3-phosphoethanolamine + CO2 [RHEA:20828]

Pathway: phosphatidylethanolamine biosynthesis (phospholipid metabolism) in Pseudoalteromonas peptidolytica F12-50-A1.
